Organism: Medicago truncatula
Source: MapMan bin assignment (PLAZA 5.0)

Genes assigned to this bin (2):
- Medtr5g081870
- Medtr3g070140

MapMan bin: Phytohormone action > jasmonic acid > perception and signal transduction > receptor complex > component COI
Identifier: 11.7.2.1.1
Parent bin: Phytohormone action > jasmonic acid > perception and signal transduction > receptor complex
